Lipoprotein biosynthesis (signal peptide cleavage) in Pseudomonas trivialis

Class: Protein modification. Proteins placed by automatic annotation (unreviewed entries).

Other members. Genes: lspA (AA957_26325, A0A0H5AII1), lspA (AA957_10170, A0A0H5AQB2)
